Organism: Lentzea albidocapillata. Proteins placed by automatic annotation (unreviewed entries).

Member: glutamate--cysteine ligase (EC 6.3.2.2). Genes: egtA (SAMN05660733_07144, A0A1W2FMG4)
  L-cysteine + L-glutamate + ATP = gamma-L-glutamyl-L-cysteine + ADP + phosphate + H(+) [RHEA:13285]
Member: L-histidine N(alpha)-methyltransferase (EC 2.1.1.44). Genes: egtD (SAMN05660733_07147, A0A1W2FNG6)
  L-histidine + 3 S-adenosyl-L-methionine = hercynine + 3 S-adenosyl-L-homocysteine + 3 H(+) [RHEA:38471]
Member: gamma-glutamyl hercynylcysteine S-oxide synthase (EC 1.14.99.50). Genes: egtB (SAMN05660733_07145, A0A1W2FNC3)
  gamma-L-glutamyl-L-cysteine + hercynine + O2 = gamma-L-glutamyl-hercynylcysteine S-oxide + H2O [RHEA:42672]
Member: gamma-glutamyl hercynylcysteine S-oxide hydrolase (EC 3.5.1.118). Genes: egtC (SAMN05660733_07146, A0A1W2FMC6)
  gamma-L-glutamyl-hercynylcysteine S-oxide + H2O = S-(hercyn-2-yl)-L-cysteine S-oxide + L-glutamate [RHEA:42684]

Pathway: ergothioneine biosynthesis (amino-acid biosynthesis) in Lentzea albidocapillata.
